Dimethylallyl diphosphate biosynthesis in Thermoanaerobacterium thermosaccharolyticum DSM 571

Class: Isoprenoid biosynthesis. Proteins placed by automatic annotation (unreviewed entries).

Sub-pathway: dimethylallyl diphosphate from (2E)-4-hydroxy-3-methylbutenyl diphosphate
Step 1 of 1: 4-hydroxy-3-methylbut-2-enyl diphosphate reductase (EC 1.17.7.4). Genes: ispH (Tthe_1362, D9TTB0)
  isopentenyl diphosphate + 2 oxidized [2Fe-2S]-[ferredoxin] + H2O = (2E)-4-hydroxy-3-methylbut-2-enyl diphosphate + 2 reduced [2Fe-2S]-[ferredoxin] + 2 H(+) [RHEA:24488]
  dimethylallyl diphosphate + 2 oxidized [2Fe-2S]-[ferredoxin] + H2O = (2E)-4-hydroxy-3-methylbut-2-enyl diphosphate + 2 reduced [2Fe-2S]-[ferredoxin] + 2 H(+) [RHEA:24825]
